Protein lipoylation via exogenous pathway in Jaminaea rosea

Class: Protein modification. Proteins placed by automatic annotation (unreviewed entries).

Other members. Genes: BDZ90DRAFT_233298 (A0A316UQL2)
